Gluconeogenesis in Thermothielavioides terrestris NRRL 8126

Class: Carbohydrate biosynthesis. Proteins placed by automatic annotation (unreviewed entries).

Member: pyruvate, water dikinase (EC 2.7.9.2). Genes: THITE_2050481 (G2R5U1)
  pyruvate + ATP + H2O = phosphoenolpyruvate + AMP + phosphate + 2 H(+) [RHEA:11364]
Member: triose-phosphate isomerase (EC 5.3.1.1). Genes: THITE_2114837 (G2R242), THITE_2118655 (G2RAK3)
  D-glyceraldehyde 3-phosphate = dihydroxyacetone phosphate [RHEA:18585]
Member: phosphoenolpyruvate carboxykinase (ATP) (EC 4.1.1.49). Genes: THITE_2110457 (G2QT39)
  oxaloacetate + ATP = phosphoenolpyruvate + ADP + CO2 [RHEA:18617]
Member: pyruvate carboxylase (EC 6.4.1.1). Genes: THITE_2114126 (G2QY94)
  hydrogencarbonate + pyruvate + ATP = oxaloacetate + ADP + phosphate + H(+) [RHEA:20844]
